LOC103833651 targets
Brassica rapa, PlantRegMap

Product: NAC domain-containing protein 71
Method: promoter motif matches that lie in conserved elements or pass the FunTFBS conservation filter

Targets with a functional binding site (FunTFBS) (80):
LOC103831329, LOC103852825, LOC103848478, LOC103874843, LOC103867676, LOC103866975, LOC103845795, LOC103848173, LOC103864853, LOC103865553, LOC103851544, LOC103862702, LOC103864360, LOC103872540, LOC103875460, LOC103852977, LOC103867447, LOC103831660, LOC103870442, LOC103865975, LOC103856357, LOC103869599, LOC103856950, LOC103859358, LOC103843098,
LOC103866595, LOC103854934, LOC103844119, LOC103827938, LOC103837885, LOC103859855, LOC103856603, LOC103861893, LOC103836120, LOC103851820, LOC103835992, LOC103854666, LOC103865344, LOC103853509, LOC103852717, LOC103850916, LOC103851810, LOC103848974, LOC103865923, LOC103838190, LOC103858748, LOC103851224, LOC103858691, LOC103845109, LOC103856001,
LOC103843643, LOC103854322, LOC103864936, LOC103869866, LOC103848568, LOC103866481, LOC103870443, LOC103866245, LOC103828627, LOC103864276, LOC103836454, LOC103857749, LOC103835093, LOC103838632, LOC103869625, LOC103867012, LOC103836412, LOC103862577, LOC103841693, LOC103857958, LOC103844156, LOC103832687, LOC103868084, LOC103867446, LOC103861633,
LOC103868477, LOC103830314, LOC103859349, LOC103854192, LOC103867359

Targets with a motif in a conserved element (386):
LOC103850721, LOC103870238, LOC103845885, LOC103873400, LOC103861766, LOC103851952, LOC103832965, LOC103873933, LOC103872400, LOC103828382, LOC103834856, LOC103830951, LOC103866340, LOC103844545, LOC103837835, LOC103843551, LOC103871341, LOC103829504, LOC103874642, LOC103871385, LOC103855716, LOC103857629, LOC103875267, LOC103831575, LOC103840869,
LOC103865700, LOC103843441, LOC103859390, LOC103866054, LOC103855817, TRNAK-CUU, LOC103845934, LOC103846532, LOC103875076, LOC103842289, LOC103867969, LOC103855593, LOC103856830, LOC103852668, LOC103833213, LOC103835592, LOC103836773, LOC103844098, LOC103849042, LOC103835208, LOC103860173, LOC103842026, LOC103866333, LOC103859449, LOC103863413,
LOC103249160, LOC103871576, LOC103857704, LOC103838427, LOC103838209, LOC103837342, LOC103870512, LOC103840868, LOC103838355, LOC103860159, LOC103850845, LOC103842108, LOC103841546, LOC103853407, LOC103838590, LOC103874980, LOC103831587, LOC103868376, LOC103868397, LOC103862647, LOC103861977, LOC103864520, LOC103846556, LOC103859261, LOC103870098,
LOC103868278, LOC103873051, LOC103851236, LOC103850449, LOC103867693, LOC103870966, LOC103859163, LOC103834745, LOC103859093, LOC103860157, LOC103832270, LOC103849726, LOC103835072, LOC103860312, LOC103851161, LOC103859298, LOC103842419, LOC103868491, LOC103844576, LOC103860907, LOC103856287, LOC103845530, LOC103846624, LOC103839280, LOC103845261,
LOC103870476, LOC103853336, LOC103836424, LOC103836443, LOC103840476, LOC103841448, LOC103861797, LOC103845759, LOC103867274, LOC103852896, LOC103827757, LOC103868865, LOC103860436, LOC103851167, LOC103838095, LOC103859012, LOC103858747, LOC103852534, LOC103853384, LOC103842352, LOC103839947, LOC103853094, LOC103865577, LOC103867633, LOC103837674,
LOC103846277, LOC103840750, LOC103864447, LOC103840727, LOC103831360, LOC103859510, LOC103850289, LOC103863116, LOC103828302, LOC103867463, LOC103869481, LOC103833194, LOC103859866, LOC103845840, LOC103872124, LOC103851704, LOC103840174, LOC103831647, LOC103831598, LOC103841559, LOC103851449, LOC103857779, LOC103854834, LOC103835209, LOC103862876,
LOC103846662, TRNAN-GUU, LOC103846449, LOC103836555, LOC103839008, LOC103855469, LOC103856173, LOC103834031, LOC103863662, LOC103834278, LOC103851781, LOC103867260, LOC103853501, LOC103855956, LOC103829643, LOC103839675, LOC103835522, LOC103855127, LOC103862401, LOC103843948, LOC103850996, LOC103850532, LOC103874175, LOC103839643, LOC103842971,
LOC103835039, LOC103866957, LOC103847018, LOC103831914, LOC103830395, LOC103859777, LOC103840848, LOC103850344, LOC103874981, LOC103863496, LOC103831436, LOC103858078, LOC103873962, LOC103858336, LOC103840583, LOC103854168, LOC103873931, LOC103864834, LOC103861446, LOC103835661, LOC103837894, LOC103856383, LOC103838831, LOC103853982, LOC103831443,
LOC103871861, LOC103850055, LOC103871196, LOC103843195, LOC103871579, LOC103836650, LOC103852477, LOC103859223, LOC103860059, LOC103851344, LOC103864922, LOC103861326, LOC103874467, LOC103866744, LOC103845856, LOC103866426, LOC103874113, LOC103841818, LOC103857414, LOC103870389, LOC103835873, LOC103850962, LOC103841987, LOC103836471, LOC103835804,
LOC103829980, LOC103831345, LOC103831663, LOC103849902, LOC103872152, LOC103857907, LOC103870707, LOC103838222, TRNAF-GAA, LOC103836470, LOC103855174, LOC103872260, LOC103837345, LOC103850132, LOC103856295, LOC103838019, LOC103873824, LOC103844165, LOC103854729, LOC103841692, LOC103871709, LOC103837753, LOC103867625, LOC103850220, LOC103834156,
LOC103843727, LOC103840048, LOC103855818, LOC103827692, LOC103858724, LOC103838949, LOC103855122, LOC103863379, LOC103836618, LOC103839480, LOC103865509, LOC103872009, LOC103855983, LOC103835338, LOC103832103, LOC103845403, LOC103853927, LOC103839676, LOC103831819, LOC103867322, LOC103870611, LOC103873019, LOC103834366, LOC103866569, LOC103844542,
LOC103840303, LOC103828766, LOC103839749, LOC103874142, LOC103869538, LOC103854038, LOC103858960, LOC103854974, LOC103869925, LOC103857387, LOC103857455, LOC103836228, LOC103829268, LOC103840450, LOC103860629, LOC103871670, LOC103850152, LOC103870614, LOC103829410, LOC103864823, LOC103840304, LOC103873064, LOC103830680, LOC103841891, LOC103872971,
LOC103859818, LOC103831131, LOC103870593, LOC103837239, LOC103867110, LOC103866680, LOC103845077, LOC103866568, LOC103870388, LOC103841431, LOC103859797, LOC103871893, LOC103870408, LOC103830079, LOC103851190, LOC103848452, LOC103829191, LOC103834032, LOC103856382, LOC103854754, LOC103851729, LOC103872475, LOC103835304, LOC103865582, LOC103872085,
LOC103847541, LOC103864017, LOC103869449, LOC103827891, LOC103856604, LOC103868111, LOC103838596, LOC103851863, LOC103831231, LOC103851473, LOC103875414, LOC103850477, LOC103874534, LOC103838535, LOC103859450, LOC103865774, LOC103859795, LOC103842496, LOC103845117, LOC103838086, LOC103851135, LOC103847517, LOC103840285, LOC103854759, LOC103873785,
LOC103854328, LOC103829516, LOC103872134, LOC103874627, LOC103846997, LOC103842534, LOC103869345, LOC103875270, LOC103830398, LOC103851772, LOC103870501, LOC103843988, LOC103846511, LOC103833671, LOC103871795, LOC103860137, LOC103853206, LOC103872812, LOC103863185, LOC103858708, LOC103856043, LOC103843559, LOC103839010, LOC103851612, LOC103837377,
LOC103845749, LOC103838013, LOC103852615, LOC103830626, LOC103872008, LOC103863340, LOC103871823, LOC103836679, LOC103829727, LOC103854230, LOC103864745
